L-phenylalanine biosynthesis in Pedobacter jejuensis

Class: Amino-acid biosynthesis. Proteins placed by automatic annotation (unreviewed entries).

Sub-pathway: phenylpyruvate from prephenate
Step 1 of 1: prephenate dehydratase (EC 4.2.1.51). Genes: D7004_10040 (A0A3N0BW56)
  prephenate + H(+) = 3-phenylpyruvate + CO2 + H2O [RHEA:21648]
